# RNA biosynthesis > transcriptional regulation > transcription factor (ELF3)

Organism: Davidia involucrata
Source: MapMan bin assignment (PLAZA 5.0)

Genes assigned to this bin (6):
Dinv30408 Dinv27956 Dinv10639 Dinv27957 Dinv38742 Dinv23417

Identifier: 15.5.27
Parent bin: RNA biosynthesis > transcriptional regulation
